D-erythroascorbate biosynthesis in Coemansia reversa NRRL 1564

Class: Cofactor biosynthesis. Proteins placed by automatic annotation (unreviewed entries).

Other members. Genes: COEREDRAFT_79045 (A0A2G5BLC7)
